GMP biosynthesis in Salinibacterium amurskyense

Class: Purine metabolism. Proteins placed by automatic annotation (unreviewed entries).

Sub-pathway: GMP from XMP (L-Gln route)
Step 1 of 1: GMP synthase (glutamine-hydrolyzing) (EC 6.3.5.2). Genes: guaA (CLV85_0770, A0A2M9D7X3)
  XMP + L-glutamine + ATP + H2O = GMP + L-glutamate + AMP + diphosphate + 2 H(+) [RHEA:11680]
